D-serine degradation

Organism: Spirodela polyrhiza
Source: SpirodelaCyc enzyme list, placed on PMN pathways by enzyme name (computationally predicted pathway/genome database)

Identifier: PWY0-1535
Pathway class: D-Amino Acid Degradation
Part of: D-serine metabolism
Linked pathways: D-serine -> serine racemization
Evidence in the reference record: experimental

Reactions in order:
1. D-serine => 2-aminoprop-2-enoate + H2O (RXN-15581)
   enzyme: D-serine ammonia-lyase (pyruvate-forming), encoded by SPIPO11G0053200
2. 2-aminoprop-2-enoate => 2-iminopropanoate (RXN-15124; spontaneous)
3. 2-iminopropanoate + H2O => pyruvate + ammonium (EC 3.5.99.10; RXN-15127; spontaneous)
   enzyme: 2-iminopropanoate deaminase, encoded by SPIPO7G0020100

Genes (2): SPIPO11G0053200, SPIPO7G0020100
